Phytohormone action > gibberellin > perception and signal transduction > receptor protein (GID1)
Acer truncatum, MapMan bin assignment (PLAZA 5.0)

Identifier: 11.6.2.1
Parent bin: Phytohormone action > gibberellin > perception and signal transduction

Genes assigned to this bin (2):
- Atru.chr2.533
- Atru.chr5.1308
